# Cell cycle organisation > mitosis and meiosis > meiotic recombination > meiotic crossover > class II interference-insensitive crossover pathway > MUS81-independent pathway

Organism: Zostera marina
Source: MapMan bin assignment (PLAZA 5.0)

Cell cycle organisation > mitosis and meiosis > meiotic recombination > meiotic crossover > class II interference-insensitive crossover pathway > MUS81-independent pathway > endonuclease (FAN1) (1):
Zosma04g00870

Cell cycle organisation > mitosis and meiosis > meiotic recombination > meiotic crossover > class II interference-insensitive crossover pathway > MUS81-independent pathway > meiotic crossover formation factor (FANCD2) (1):
- Zosma03g17800

Identifier: 13.3.5.5.2.2
Parent bin: Cell cycle organisation > mitosis and meiosis > meiotic recombination > meiotic crossover > class II interference-insensitive crossover pathway
Child terms with annotated genes: Cell cycle organisation > mitosis and meiosis > meiotic recombination > meiotic crossover > class II interference-insensitive crossover pathway > MUS81-independent pathway > endonuclease (FAN1) (1); Cell cycle organisation > mitosis and meiosis > meiotic recombination > meiotic crossover > class II interference-insensitive crossover pathway > MUS81-independent pathway > meiotic crossover formation factor (FANCD2) (1)
